EMBL GEMs Helicobacter ailurogastricus: Murein Biosynthesis
Organism: Helicobacter ailurogastricus
3 reactions and 3 genes.
The model file names no subsystems; reactions are grouped by the subsystem or pathway that their identifiers have in BiGG, VMH, KEGG or MetaCyc, so a group may be only a fragment of its pathway.

- 2 Undecaprenyl-diphospho-N-acetylmuramoyl-(N-acetylglucosamine)-L-ala-D-glu-meso-2,6-diaminopimeloyl-D-ala-D-ala [cytosol] → 2 H+ [cytosol] + 2 Undecaprenyl diphosphate [cytosol] + Two linked disacharide pentapeptide murein units (uncrosslinked, middle of chain) [periplasm]. Murein polymerizing transglycosylase, encoded by WP_082346375.1 or WP_082356007.1.
- Two linked disacharide pentapeptide murein units (uncrosslinked, middle of chain) → D-Alanyl-D-alanine + Two disacharide linked murein units, pentapeptide corsslinked tripeptide (A2pm->A2pm) (middle of chain) in the periplasm. Murein crosslinking transpeptidase 1B:(A2pm->A2pm) (periplasm), encoded by mrdA.
- H2O + Two disacharide linked murein units, pentapeptide corsslinked tripeptide (A2pm->A2pm) (middle of chain) → D-Alanyl-D-alanine + Two disacharide linked murein units, tripeptide crosslinked tripeptide (A2pm->A2pm) (middle of chain) in the periplasm. Murein L,D-carboxypeptidase (murein5px3p) (periplasm) (EC 3.4.17.13), no gene assigned.

Genes: mrdA, WP_082346375.1, WP_082356007.1